Organism: Homo sapiens
Category: Metabolic

## Description
3,9-Dihydroxydodecanoylcarnitine is an acylcarnitine. The general role of acylcarnitines is to transport acyl-groups, organic acids and fatty acids, from the cytoplasm into the mitochondria so that they can be broken down to produce energy. As part of this process, 3,9-dihydroxydodecanoic acid is first transported into the cell via the long-chain fatty acid transport protein 1 (FATP1). Once inside the cell it undergoes a reaction to form an acyl-CoA derivative called 3,9-dihydroxydodecanoyl-CoA. This reaction is facilitated by the long-chain fatty-acid CoA ligase 1 protein, which adds a CoA moiety to appropriate acyl groups. Many acyl-CoA groups will then further react with other zwitterionic compounds such as carnitine (to form acylcarnitines) and amino acids (to form acyl amides). The carnitine needed to form acylcarnitines inside the cell is transported into the cell by the organic cation/carnitine transporter 2. In forming an acylcarnitine derivative, 3,9-dihydroxydodecanoyl-CoA reacts with L-carnitine to form 3,9-dihydroxydodecanoylcarnitine. This reaction is catalyzed by carnitine O-palmitoyltransferase. This enzyme resides in the mitochondrial outer membrane. While this reaction takes place, the 3,9-dihydroxydodecanoylcarnitine is moved into the mitochondrial intermembrane space. Following the reaction, the newly synthesized acylcarnitine is transported into the mitochondrial matrix by a mitochondrial carnitine/acylcarnitine carrier protein found in the mitochondrial inner membrane. Once in the matrix, 3,9-dihydroxydodecanoylcarnitine can react with the carnitine O-palmitoyltransferase 2 enzyme found in the mitochondrial inner membrane to once again form 3,9-dihydroxydodecanoyl-CoA and L-carnitine. 3,9-Dihydroxydodecanoyl-CoA then enters into the mitochondrial beta-oxidation pathway to form aceytl-CoA. Acetyl-CoA can go on to enter the TCA cycle, or it can react with L-carnitine to form L-acetylcarnitine in a reaction catalyzed by Carnitine O-acetyltransferase. This reaction can occur in both directions, and L-acetylcarnitine and CoA can react to form acetyl-CoA and L-carnitine in certain circumstances. Finally, acetyl-CoA in the cytosol can be catalyzed by acetyl-CoA carboxylase 1 to form malonyl-CoA, which inhibits the action of carnitine O-palmitoyltransferase 1, thereby preventing 3,9-dihydroxydodecanoylcarnitine from forming and thereby preventing it from being transported into the mitochondria.

## Reactions among these elements
1. Malonyl-CoA => Acetyl-CoA + Carbon dioxide; catalysed by Malonyl-CoA decarboxylase, mitochondrial (MLYCD)
2. Acetyl-CoA + L-Carnitine <=> L-Acetylcarnitine + Coenzyme A; catalysed by Carnitine O-acetyltransferase (CRAT)
3. L-Acetylcarnitine + L-Carnitine => Acetyl-CoA + Coenzyme A; catalysed by Carnitine O-acetyltransferase (CRAT)
4. Acetyl-CoA => Malonyl-CoA; catalysed by Acetyl-CoA carboxylase 1 (ACACA)

## Proteins
Carnitine O-palmitoyltransferase 1, liver isoform (CPT1A, P50416); Long-chain fatty acid transport protein 1 (SLC27A1, Q6PCB7); Mitochondrial carnitine/acylcarnitine carrier protein (SLC25A20, O43772); Long-chain-fatty-acid--CoA ligase 1 (ACSL1, P33121); Acetyl-CoA carboxylase 1 (ACACA, Q13085); Malonyl-CoA decarboxylase, mitochondrial (MLYCD, O95822); Carnitine O-palmitoyltransferase 2, mitochondrial (CPT2, P23786); Carnitine O-acetyltransferase (CRAT, P43155); Transporter

## Genes in the diagram
SLC22A5

## Compounds and other labels in the diagram
Acetyl-CoA; Adenosine monophosphate; Adenosine triphosphate; Biotin; Carbon dioxide; Coenzyme A; Fatty Acids; L-Acetylcarnitine; L-Carnitine; Magnesium; Malonyl-CoA; Manganese; Pyrophosphate

## References
PMID 1607358, PMID 8584017, PMID 14702039, PMID 12189492, PMID 7892212

Pathway: Acylcarnitine 3,9-Dihydroxydodecanoylcarnitine (SMP0124085, PW125541)